Brevibacterium siliguriense DSM 23676
=====================================

Carbohydrate-active enzymes of this genome, by CAZy family (locus or protein name [GenBank protein]).
Taxonomy ID: 1136497
Lineage: cellular organisms; Bacteria; Bacillati; Actinomycetota; Actinomycetes; Micrococcales; Brevibacteriaceae; Brevibacterium
Glycoside Hydrolases (GH) in 8 proteins; GlycosylTransferases (GT) in 33 proteins; Carbohydrate Esterases (CE) in 3 proteins; Carbohydrate-Binding Modules (CBM) in 1 proteins

GH3
  SAMN04489752_1431 (fragment) [SDS30951.1]
GH15
  SAMN04489752_2477 [SDS77282.1]
  SAMN04489752_0670 [SDR95697.1]
GH79
  SAMN04489752_3597 [SDT18007.1]
GH184
  SAMN04489752_0760 [SDR99819.1]
  SAMN04489752_0600 [SDR92635.1]
GHnc
  SAMN04489752_2300 [SDS70131.1]
GT1
  SAMN04489752_0976 [SDS09807.1]
GT2
  SAMN04489752_2290 [SDS69708.1]
  SAMN04489752_3042 [SDS98752.1]
  SAMN04489752_0009 [SDR70835.1]
  SAMN04489752_3525 [SDT15635.1]
  SAMN04489752_1279 [SDS24061.1]
  SAMN04489752_1323 [SDS25988.1]
  SAMN04489752_1335 [SDS26608.1]
  SAMN04489752_0795 [SDS01409.1]
GT4
  SAMN04489752_3617 [SDT18683.1]
  SAMN04489752_2820 [SDS90689.1]
  SAMN04489752_1924 [SDS53531.1]
  SAMN04489752_0978 [SDS09906.1]
  SAMN04489752_2383 [SDS73434.1]
  SAMN04489752_2446 [SDS76017.1]
  SAMN04489752_0011 [SDR70887.1]
  SAMN04489752_3618 [SDT18706.1]
  SAMN04489752_1394 [SDS29295.1]
  SAMN04489752_0977 [SDS09865.1]
  SAMN04489752_1271 [SDS23686.1]
  SAMN04489752_1048 [SDS13178.1]
  SAMN04489752_1263 [SDS23273.1]
GT20
  SAMN04489752_1077 [SDS14524.1]
GT28
  SAMN04489752_1978 [SDS56010.1]
GT39
  SAMN04489752_1339 (fragment) [SDS26802.1]
  SAMN04489752_1340 (fragment) [SDS26841.1]
GT51
  SAMN04489752_0551 [SDR90491.1]
  SAMN04489752_3232 [SDT05520.1]
GT119
  SAMN04489752_1977 [SDS55953.1]
  SAMN04489752_0488 [SDR87884.1]
GTnc
  SAMN04489752_1268 [SDS23550.1]
  SAMN04489752_2605 [SDS82064.1]
  SAMN04489752_1925 [SDS53554.1]
CE9
  SAMN04489752_0731 [SDR98368.1]
CE14
  SAMN04489752_2725 [SDS86930.1]
  SAMN04489752_2616 [SDS82503.1]
CBM50+CBM50+GH23
  SAMN04489752_1959 [SDS55076.1]